Purine catabolism in Capnocytophaga sp oral taxon 329 str F0087
Subsystem of AGORA2 Capnocytophaga sp oral taxon 329 str F0087, a genome-scale metabolic model of Capnocytophaga sp oral taxon 329 str F0087, version 2.01. It holds 7 reactions and 5 genes.

- 5-amino-1-(5-phospho-D-ribosyl)imidazole-4-carboxylate + H+ → 5-amino-1-(5-phospho-D-ribosyl)imidazole + CO2 in the cytosol. 5aizc decarboxylase (EC 4.1.1.21), encoded by (unknown gene and HMPREF9074_RS08665) or HMPREF9074_RS08665.
- H2O + IMP → Inosine + phosphate in the cytosol. 5-Nucleotidase (IMP) (EC 3.1.3.5, 3.1.3.99), encoded by HMPREF9074_RS09290 or HMPREF9074_RS09285.
- Inosine + phosphate ⇌ Hypoxanthine + alpha-D-Ribose 1-phosphate in the cytosol. Purine-Nucleoside Phosphorylase (Inosine) (EC 2.4.2.1, 2.4.2.15), encoded by HMPREF9074_RS06300 or HMPREF9074_RS10040.
- Deoxyinosine + phosphate ⇌ 2-Deoxy-D-ribose 1-phosphate + Hypoxanthine in the cytosol. Purine-Nucleoside Phosphorylase (Deoxyinosine) (EC 2.4.2.1, 2.4.2.4), encoded by HMPREF9074_RS10040 or HMPREF9074_RS06300.
- 2-deoxyadenosine + phosphate ⇌ 2-Deoxy-D-ribose 1-phosphate + Adenine in the cytosol. Purine-Nucleoside Phosphorylase (Deoxyadenosine) (EC 2.4.2.1), encoded by HMPREF9074_RS06300 or HMPREF9074_RS10040.
- Deoxyguanosine + phosphate ⇌ 2-Deoxy-D-ribose 1-phosphate + Guanine in the cytosol. Purine-Nucleoside Phosphorylase (Deoxyguanosine) (EC 2.4.2.1, 2.4.2.4), encoded by HMPREF9074_RS10040 or HMPREF9074_RS06300.
- Guanosine + phosphate ⇌ Guanine + alpha-D-Ribose 1-phosphate in the cytosol. Purine-Nucleoside Phosphorylase (Guanosine) (EC 2.4.2.1, 2.4.2.15), encoded by HMPREF9074_RS10040 or HMPREF9074_RS06300.